Glycine cleavage in Desulfotomaculum nigrificans CO-1-SRB

Genome GCF_000214435.1 (Clostridia); 5 of 5 orthologous groups present.

- GcvP1, Glycine cleavage system protein P (pyridoxal-binding), N-terminal domain (COG0403; EC 1.4.4.2): DESCA_RS11695 (WP_013810660.1, 446 aa)
  N(6)-[(R)-lipoyl]-L-lysyl-[glycine-cleavage complex H protein] + glycine + H(+) = N(6)-[(R)-S(8)-aminomethyldihydrolipoyl]-L-lysyl-[glycine-cleavage complex H protein] + CO2
- GcvP2, Glycine cleavage system protein P (pyridoxal-binding), C-terminal domain (COG1003; EC 1.4.4.2): DESCA_RS11690 (WP_013810659.1, 484 aa)
  N(6)-[(R)-lipoyl]-L-lysyl-[glycine-cleavage complex H protein] + glycine + H(+) = N(6)-[(R)-S(8)-aminomethyldihydrolipoyl]-L-lysyl-[glycine-cleavage complex H protein] + CO2
- GcvT, Glycine cleavage system protein T (aminomethyltransferase) (COG0404; EC 2.1.2.10): DESCA_RS11705 (WP_013810661.1, 364 aa)
  N(6)-[(R)-S(8)-aminomethyldihydrolipoyl]-L-lysyl-[protein] + (6S)-5,6,7,8-tetrahydrofolate = N(6)-[(R)-dihydrolipoyl]-L-lysyl-[protein] + (6R)-5,10-methylene-5,6,7,8-tetrahydrofolate + NH4(+)
- GcvH, Glycine cleavage system protein H (lipoate-binding) (COG0509): DESCA_RS11700 (WP_003541826.1, 128 aa)
- Lpd, Dihydrolipoyl dehydrogenase (COG1249; EC 1.8.1.4): DESCA_RS00805 (WP_013809450.1, 462 aa), DESCA_RS02105 (WP_013809594.1, 458 aa)
  N(6)-[(R)-dihydrolipoyl]-L-lysyl-[protein] + NAD(+) = N(6)-[(R)-lipoyl]-L-lysyl-[protein] + NADH + H(+)
